Pathway: Aldosterone synthesis and secretion - Colobus angolensis palliatus (Angola colobus)
KEGG pathway cang04925
Organism: Colobus angolensis palliatus (Angola colobus) (Eukaryotes > Animals > Mammals > Primates)
Genes are placed on KEGG's reference pathway by orthology. The organism may not use every step.
Class: Organismal Systems > Endocrine system

Interactions and regulation (reference wiring, genes placed by orthology)
  AGT activates AGTR1.
  AGTR1 activates GNAQ/GNA11.
  GNAQ/GNA11 activates PLCB2 group (PLCB2, PLCB1, PLCB3, PLCB4).
  PLCB2 group activates D-myo-Inositol 1,4,5-trisphosphate and Diacylglycerol.
  PLCB2 group indirectly inhibits KCNK3/KCNK9.
  D-myo-Inositol 1,4,5-trisphosphate activates ITPR1/ITPR2/ITPR3.
  Diacylglycerol activates PRKCA group (PRKCA, PRKCB, PRKCG, PRKCE).
  PRKCA group acts indirectly on PRKD3/PRKD1/PRKD2 (phosphorylation).
  PRKD3/PRKD1/PRKD2 activates the complex of ATF1 + CREB1 group (CREB1, ATF2, ATF4, CREB3L4, CREB3L2, CREB3L3, CREB3, CREB3L1, CREB5, ATF6B) by phosphorylation.
  Calcium cation activates CALML6 group (CALML6, CALM2, CALML4, CALM1, CALML3, CALML5, CALM3, 105508278 [CALM]).
  CALML6 group activates CAMK1D group (CAMK1D, CAMK1G, CAMK1, CAMK2G, CAMK2A, CAMK2B, CAMK2D, CAMK4).
  CAMK1D group activates the complex of ATF1 + CREB1 group by phosphorylation.
  NR4A2 induces expression of CYP11B2 and STAR.
  NR4A1 induces expression of CYP11B2 and STAR.
  CREB1 group induces expression of CYP11B2 and STAR.
  POMC is linked to MC2R (relation type not given).
  MC2R activates 105506399 [GNAS]/105506400 [GNAS].
  105506399 [GNAS]/105506400 [GNAS] activates ADCY1 group (ADCY1, ADCY2, ADCY3, ADCY4, ADCY5, ADCY6, ADCY7, ADCY8, ADCY9).
  ADCY1 group activates 3',5'-Cyclic AMP.
  3',5'-Cyclic AMP activates PRKACG/PRKACA/PRKACB.
  PRKACG/PRKACA/PRKACB activates the complex of ATF1 + CREB1 group by phosphorylation.
  NPPA activates NPR1.
  NPR1 activates 3',5'-Cyclic GMP.
  3',5'-Cyclic GMP activates PDE2A.

Genes
  105505264: 3 beta-hydroxysteroid dehydrogenase/Delta 5-->4-isomerase type 1 [K00070; EC 1.1.1.145, 5.3.3.1]
  105505267: 3 beta-hydroxysteroid dehydrogenase/Delta 5-->4-isomerase type 1 [K00070; EC 1.1.1.145, 5.3.3.1]
  CYP11A1 (105505172): cholesterol side-chain cleavage enzyme, mitochondrial isoform X1 [K00498; EC 1.14.15.6]
  CYP21A2 (105513772): steroid 21-hydroxylase isoform X1 [K00513; EC 1.14.14.16]
  ATP1A1 (105505294): sodium/potassium-transporting ATPase subunit alpha-1 isoform X1 [K01539; EC 7.2.2.13]
  ATP1A3 (105507861): sodium/potassium-transporting ATPase subunit alpha-3 isoform X1 [K01539; EC 7.2.2.13]
  105522642: sodium/potassium-transporting ATPase subunit alpha-2 [K01539; EC 7.2.2.13]
  ATP1A4 (105522973): sodium/potassium-transporting ATPase subunit alpha-4 isoform X1 [K01539; EC 7.2.2.13]
  ATP1B1 (105505562): sodium/potassium-transporting ATPase subunit beta-1 isoform X1 [K01540]
  ATP1B4 (105523215): protein ATP1B4 isoform X1 [K01540]
  ATP1B3 (105523304): sodium/potassium-transporting ATPase subunit beta-3 [K01540]
  ATP1B2 (105523625): sodium/potassium-transporting ATPase subunit beta-2 isoform X1 [K01540]
  CALML6 (105503892): calmodulin-like protein 6 isoform X1 [K02183]
  CALM2 (105507398): calmodulin isoform X1 [K02183]
  105508278: calmodulin-alpha-like [K02183]
  CALML4 (105510515): LOW QUALITY PROTEIN: calmodulin-like protein 4 [K02183]
  CALM1 (105517053): calmodulin isoform X1 [K02183]
  CALML3 (105522538): calmodulin-like protein 3 [K02183]
  CALML5 (105522539): calmodulin-like protein 5 [K02183]
  CALM3 (105526853): calmodulin isoform X1 [K02183]
  PRKCA (105503488): protein kinase C alpha type [K02677; EC 2.7.11.13]
  AGTR1 (105523879): type-1 angiotensin II receptor isoform X1 [K04166]
  MC2R (105507929): melanocortin 2 receptor [K04200]
  PRKACG (105516624): cAMP-dependent protein kinase catalytic subunit gamma [K04345; EC 2.7.11.11]
  PRKACA (105519745): cAMP-dependent protein kinase catalytic subunit alpha isoform X1 [K04345; EC 2.7.11.11]
  PRKACB (105521806): cAMP-dependent protein kinase catalytic subunit beta isoform X1 [K04345; EC 2.7.11.11]
  ATF4 (105527761): cyclic AMP-dependent transcription factor ATF-4 isoform X1 [K04374]
  ATF2 (105513158): cyclic AMP-dependent transcription factor ATF-2 isoform X1 [K04450]
  NR4A1 (105503620): nuclear receptor subfamily 4 group A member 1 [K04465]
  CAMK2G (105502029): calcium/calmodulin-dependent protein kinase type II subunit gamma [K04515; EC 2.7.11.17]
  CAMK2A (105504229): calcium/calmodulin-dependent protein kinase type II subunit alpha isoform X1 [K04515; EC 2.7.11.17]
  CAMK2B (105515058): calcium/calmodulin-dependent protein kinase type II subunit beta [K04515; EC 2.7.11.17]
  CAMK2D (105516259): calcium/calmodulin-dependent protein kinase type II subunit delta isoform X1 [K04515; EC 2.7.11.17]
  105506399: neuroendocrine secretory protein 55 [K04632]
  105506400: guanine nucleotide-binding protein G(s) subunit alpha isoform X1 [K04632]
  GNAQ (105520744): guanine nucleotide-binding protein G(q) subunit alpha [K04634]
  GNA11 (105527658): guanine nucleotide-binding protein subunit alpha-11 [K04635]
  CACNA1C (105503912): voltage-dependent L-type calcium channel subunit alpha-1C isoform X1 [K04850]
  CACNA1D (105515441): voltage-dependent L-type calcium channel subunit alpha-1D isoform X1 [K04851]
  CACNA1F (105514987): voltage-dependent L-type calcium channel subunit alpha-1F isoform X1 [K04853]
  CACNA1G (105524626): voltage-dependent T-type calcium channel subunit alpha-1G [K04854]
  CACNA1H (105526491): voltage-dependent T-type calcium channel subunit alpha-1H [K04855]
  CACNA1I (105527832): voltage-dependent T-type calcium channel subunit alpha-1I [K04856]
  CACNA1S (105504320): voltage-dependent L-type calcium channel subunit alpha-1S [K04857]
  KCNK3 (105517588): potassium channel subfamily K member 3 [K04914]
  KCNK9 (105509034): potassium channel subfamily K member 9 [K04919]
  ITPR1 (105508383): inositol 1,4,5-trisphosphate receptor type 1 [K04958]
  ITPR2 (105515211): inositol 1,4,5-trisphosphate receptor type 2 [K04959]
  ITPR3 (105514217): inositol 1,4,5-trisphosphate receptor type 3 [K04960]
  KCNJ5 (105506494): potassium inwardly-rectifying channel subfamily J member 5 [K04999]
  POMC (105517819): proopiomelanocortin [K05228]
  ATP2B4 (105504372): plasma membrane calcium-transporting ATPase 4 isoform X1 [K05850; EC 7.2.2.10]
  ATP2B1 (105505641): plasma membrane calcium-transporting ATPase 1 [K05850; EC 7.2.2.10]
  ATP2B2 (105519084): plasma membrane calcium-transporting ATPase 2 isoform X1 [K05850; EC 7.2.2.10]
  ATP2B3 (105521614): plasma membrane calcium-transporting ATPase 3 isoform X1 [K05850; EC 7.2.2.10]
  PLCB2 (105505028): 1-phosphatidylinositol 4,5-bisphosphate phosphodiesterase beta-2 [K05858; EC 3.1.4.11]
  PLCB1 (105510999): 1-phosphatidylinositol 4,5-bisphosphate phosphodiesterase beta-1 [K05858; EC 3.1.4.11]
  PLCB3 (105512214): 1-phosphatidylinositol 4,5-bisphosphate phosphodiesterase beta-3 [K05858; EC 3.1.4.11]
  PLCB4 (105516588): 1-phosphatidylinositol 4,5-bisphosphate phosphodiesterase beta-4 isoform X1 [K05858; EC 3.1.4.11]
  CAMK4 (105523476): calcium/calmodulin-dependent protein kinase type IV [K05869; EC 2.7.11.17]
  CREB1 (105517357): cyclic AMP-responsive element-binding protein 1 isoform X1 [K05870]
  PRKD3 (105507473): serine/threonine-protein kinase D3 [K06070; EC 2.7.11.13]
  PRKD1 (105511670): serine/threonine-protein kinase D1 [K06070; EC 2.7.11.13]
  PRKD2 (105526960): serine/threonine-protein kinase D2 [K06070; EC 2.7.11.13]
  LIPE (105507879): hormone-sensitive lipase [K07188; EC 3.1.1.79]
  CYP11B2 (105509012): cytochrome P450 11B2, mitochondrial isoform X1 [K07433; EC 1.14.15.4, 1.14.15.5]
  ADCY1 (105515072): adenylate cyclase type 1 [K08041; EC 4.6.1.1]
  ADCY2 (105510962): adenylate cyclase type 2 [K08042; EC 4.6.1.1]
  ADCY3 (105518129): adenylate cyclase type 3 [K08043; EC 4.6.1.1]
  ADCY4 (105503715): adenylate cyclase type 4 [K08044; EC 4.6.1.1]
  ADCY5 (105517990): adenylate cyclase type 5 isoform X1 [K08045; EC 4.6.1.1]
  ADCY6 (105507648): adenylate cyclase type 6 isoform X1 [K08046; EC 4.6.1.1]
  ADCY7 (105514953): adenylate cyclase type 7 isoform X1 [K08047; EC 4.6.1.1]
  ADCY8 (105509064): adenylate cyclase type 8 isoform X1 [K08048; EC 4.6.1.1]
  ADCY9 (105525627): adenylate cyclase type 9 [K08049; EC 4.6.1.1]
  NR4A2 (105516853): nuclear receptor subfamily 4 group A member 2 [K08558]
  CAMK1D (105506184): calcium/calmodulin-dependent protein kinase type 1D [K08794; EC 2.7.11.17]
  CAMK1G (105508961): calcium/calmodulin-dependent protein kinase type 1G [K08794; EC 2.7.11.17]
  CAMK1 (105519061): calcium/calmodulin-dependent protein kinase type 1 isoform X1 [K08794; EC 2.7.11.17]
  CREB5 (105509398): cyclic AMP-responsive element-binding protein 5 isoform X1 [K09047]
  CREB3L4 (105501991): cyclic AMP-responsive element-binding protein 3-like protein 4 isoform X1 [K09048]
  CREB3L2 (105511389): cyclic AMP-responsive element-binding protein 3-like protein 2 [K09048]
  CREB3L3 (105512935): cyclic AMP-responsive element-binding protein 3-like protein 3 [K09048]
  CREB3 (105517772): cyclic AMP-responsive element-binding protein 3 [K09048]
  CREB3L1 (105527110): cyclic AMP-responsive element-binding protein 3-like protein 1 [K09048]
  ATF6B (105513814): cyclic AMP-dependent transcription factor ATF-6 beta [K09049]
  ATF1 (105507597): activating transcription factor 1 [K09053]
  AGT (105505479): angiotensinogen isoform X1 [K09821]
  NPR1 (105501981): atrial natriuretic peptide receptor 1 [K12323; EC 4.6.1.2]
  NPPA (105507367): natriuretic peptide A [K12334]
  LDLR (105520939): low-density lipoprotein receptor [K12473]
  DAGLB (105506304): sn1-specific diacylglycerol lipase beta isoform X1 [K13806; EC 3.1.1.116]
  DAGLA (105512294): sn1-specific diacylglycerol lipase alpha [K13806; EC 3.1.1.116]
  SCARB1 (105516287): scavenger receptor class B member 1 isoform X1 [K13885]
  ORAI1 (105516337): calcium release-activated calcium channel protein 1 [K16056]
  STAR (105525166): steroidogenic acute regulatory protein, mitochondrial [K16931]
  PRKCE (105507408): protein kinase C epsilon type [K18050; EC 2.7.11.13]
  PDE2A (105519627): cGMP-dependent 3',5'-cyclic phosphodiesterase isoform X1 [K18283; EC 3.1.4.17]
  PRKCB (105523456): protein kinase C beta type [K19662; EC 2.7.11.13]
  PRKCG (105524211): protein kinase C gamma type isoform X1 [K19663; EC 2.7.11.13]
